Pyrimidine catabolism in Leuconostoc gelidum KCTC 3527
Subsystem of AGORA2 Leuconostoc gelidum KCTC 3527, a genome-scale metabolic model of Leuconostoc gelidum KCTC 3527, version 2.01. It holds 8 reactions and 11 genes.
Reactions are grouped by the subsystem they have in other AGORA2 strains.

1. ATP:2-deoxy-5-hydroxymethylcytidine-5-diphosphate phosphotransferase
   2-Deoxy-5-hydroxymethylcytidine-5-diphosphate + ATP <=> 2-Deoxy-5-hydroxymethylcytidine-5-triphosphate + ADP  (cytoplasm)
   Genes: WP_010016997.1

2. Cytidine Deaminase, EC 3.5.4.5
   Cytidine + H2O + H+ => Ammonium + Uridine  (cytoplasm)
   Genes: EUI_RS0100595 or WP_010015357.1 or EUI_RS0102420
   Rhea 16072; KEGG R01878; MetaNetX MNXR97039

3. dCMP deaminase irreversible
   dCMP + H2O + H+ => dUMP + Ammonium  (cytoplasm)
   Genes: EUI_RS0102425

4. dCTP aminohydrolase (dUMP-forming)
   dCTP + 2 H2O => dUMP + Ammonium + Diphosphate  (cytoplasm)
   Genes: EUI_RS0100595 or WP_010015357.1
   MetaNetX MNXR93919

5. Deoxycytidine Deaminase, EC 3.5.4.5
   Deoxycytidine + H2O + H+ => Deoxyuridine + Ammonium  (cytoplasm)
   Genes: WP_010015357.1 or EUI_RS0100595 or EUI_RS0102420
   Rhea 13436; KEGG R02485; MetaNetX MNXR97207

6. DUTP Diphosphatase, EC 3.6.1.-, 3.6.1.23, 3.6.1.9
   dUTP + H2O => dUMP + H+ + Diphosphate  (cytoplasm)
   Genes: WP_029508503.1 or EUI_RS0103025 or EUI_RS0107025 or WP_010017053.1
   Rhea 10251; KEGG R02100; MetaNetX MNXR97822

7. 5, 6-Dihydrouracil:NAD+ Oxidoreductase, EC 1.3.1.1
   5,6-dihydrouracil + NAD+ => H+ + NADH + uracil  (cytoplasm)
   Genes: WP_010687755.1 or EUI_RS0108505
   MetaNetX MNXR5810

8. 5, 6-Dihydrothymine:NAD+ Oxidoreductase, EC 1.3.1.1
   H+ + NADH + Thymine => 5,6-dihydrothymine + NAD+  (cytoplasm)
   Genes: EUI_RS0108505 or WP_010687755.1
   KEGG R01414; MetaNetX MNXR105323